Fatty Acid Degradation in Ensifer aridi TW10
Subsystem of EMBL GEMs Ensifer aridi TW10, a genome-scale metabolic model of Ensifer aridi TW10. It holds 3 reactions and 7 genes.
The model file names no subsystems; reactions are grouped by the subsystem or pathway that their identifiers have in BiGG, VMH, KEGG or MetaCyc, so a group may be only a fragment of its pathway.

1. Acyl-CoA dehydrogenase (butanoyl-CoA), EC 1.3.99.2
   Crotonoyl-CoA + H+ + NADH → Butanoyl-CoA + NAD+  (cytosol)
   Genes: WP_026615212.1 or WP_026616489.1 or WP_051440549.1

2. Acyl-CoA dehydrogenase (hexanoyl-CoA), EC 1.3.1.44
   H+ + Trans-Hex-2-enoyl-CoA + NADH → Hexanoyl-CoA (n-C6:0CoA) + NAD+  (cytosol)
   Genes: WP_026615212.1 or WP_026616489.1 or WP_051440549.1

3. Fatty acid  CoA ligase  tetradecanoate
   ATP + CoA + Tetradecanoate (n-C14:0) → AMP + Diphosphate + Tetradecanoyl-CoA (n-C14:0CoA)  (cytosol)
   Genes: WP_026612922.1 or WP_026614801.1 or WP_026617266.1 or WP_034885184.1